Lysine biosynthesis in Candidatus Mycosynbacter amalyticus

Genome GCF_025273655.1 (Other_Bacteria); 1 of 12 orthologous groups present.

- LysX, LysW-2-aminoadipate ligase (COG0189; EC 6.3.2.43): GII36_RS04970 (WP_260763090.1, 301 aa), GII36_RS04990 (WP_313900706.1, 275 aa)
Not found in this genome: MetL1 (COG0527), Asd (COG0136), DapA (COG0329), DapB (COG0289), DapD (COG2171), AbgB (COG1473), DapF (COG0253), LysA (COG0019), ARO8 (COG1167), Lys2b (COG3320), Saccharopine reductase (COG1748)
